Organism: Micromonospora arborensis. Proteins placed by automatic annotation (unreviewed entries).

Sub-pathway: CDP-diacylglycerol from sn-glycerol 3-phosphate
Step 3 of 3: phosphatidate cytidylyltransferase (EC 2.7.7.41). Genes: C7C45_04755 (A0A318NP70)
  a 1,2-diacyl-sn-glycero-3-phosphate + CTP + H(+) = a CDP-1,2-diacyl-sn-glycerol + diphosphate [RHEA:16229]

Pathway: CDP-diacylglycerol biosynthesis (phospholipid metabolism) in Micromonospora arborensis.
